# One carbon pool by folate - Pseudobacter ginsenosidimutans
KEGG pathway pgo00670
Organism: Pseudobacter ginsenosidimutans (Prokaryotes > Bacteria > Bacteroidota > Pseudobacter)
The steps and any description are KEGG's general ones. This genome's genes are matched to them by orthology.
Class: Metabolism > Metabolism of cofactors and vitamins

Methionine degradation (module M00035, complete in this genome)
1) L-Methionine => S-Adenosyl-L-methionine. Orthophosphate + Diphosphate + S-Adenosyl-L-methionine <=> ATP + L-Methionine + H2O (R00177, EC 2.5.1.6). Catalysed by S-adenosylmethionine synthetase: FSB84_25695.
2) S-Adenosyl-L-methionine => S-Adenosyl-L-homocysteine. S-Adenosyl-L-methionine + DNA cytosine <=> S-Adenosyl-L-homocysteine + 5-Methylcytosine in DNA (R04858, EC 2.1.1.37). Catalysed by DNA (cytosine-5)-methyltransferase 1: dcm (FSB84_07260), FSB84_08260.
3) S-Adenosyl-L-homocysteine => L-Homocysteine. S-Adenosyl-L-homocysteine + H2O <=> Adenosine + L-Homocysteine (R00192, EC 3.13.2.1). Catalysed by adenosylhomocysteinase: FSB84_14060.
4) L-Serine + L-Homocysteine => L-Cystathionine. L-Serine + L-Homocysteine <=> L-Cystathionine + H2O (R01290, EC 4.2.1.22). Catalysed by cystathionine beta-synthase: FSB84_28865.

C1-unit interconversion, prokaryotes (module M00140, partly present)
1) Tetrahydrofolate <=> 5,10-Methylenetetrahydrofolate. 5,10-Methylenetetrahydrofolate + Glycine + H2O <=> Tetrahydrofolate + L-Serine (R00945, EC 2.1.2.1). Catalysed by glycine hydroxymethyltransferase: FSB84_12090.
2) 5,10-Methylenetetrahydrofolate <=> 5,10-Methenyltetrahydrofolate. 5,10-Methylenetetrahydrofolate + NADP+ <=> 5,10-Methenyltetrahydrofolate + NADPH (R01220, EC 1.5.1.5). Catalysed by methylenetetrahydrofolate dehydrogenase (NADP+) / methenyltetrahydrofolate cyclohydrolase: folD (FSB84_01675).
3) 5,10-Methenyltetrahydrofolate <=> 10-Formyltetrahydrofolate. 5,10-Methenyltetrahydrofolate + H2O <=> 10-Formyltetrahydrofolate + H+ (R01655, EC 3.5.4.9). Catalysed by methylenetetrahydrofolate dehydrogenase (NADP+) / methenyltetrahydrofolate cyclohydrolase: folD.
4) 10-Formyltetrahydrofolate <=> Tetrahydrofolate. Reaction R00943. No gene is listed for this step.

Further reactions
* L-Cystathionine => L-Cysteine. L-Cystathionine + H2O <=> L-Cysteine + Ammonia + 2-Oxobutanoate (R01001, EC 4.4.1.1). Catalysed by cystathionine gamma-lyase: FSB84_05650.
* 5-Methyltetrahydrofolate <=> Tetrahydrofolate. 5-Methyltetrahydrofolate + L-Homocysteine <=> Tetrahydrofolate + L-Methionine (R00946, EC 2.1.1.13). Catalysed by 5-methyltetrahydrofolate--homocysteine methyltransferase: FSB84_08195.
* Tetrahydrofolate <=> 5,10-Methylenetetrahydrofolate. [Protein]-S8-aminomethyldihydrolipoyllysine + Tetrahydrofolate <=> Dihydrolipoylprotein + 5,10-Methylenetetrahydrofolate + Ammonia (R04125, EC 2.1.2.10). Catalysed by glycine cleavage system T protein (aminomethyltransferase): gcvT (FSB84_06965).
* 5,10-Methylenetetrahydrofolate <=> Dihydrofolate. dUMP + 5,10-Methylenetetrahydrofolate <=> Dihydrofolate + dTMP (R02101, EC 2.1.1.45). Catalysed by thymidylate synthase: FSB84_29165.
* Dihydrofolate <=> Tetrahydrofolate. Tetrahydrofolate + NAD+ <=> Dihydrofolate + NADH + H+ (R00936, EC 1.5.1.3). Catalysed by dihydrofolate reductase: FSB84_29160.
* Dihydrofolate <=> Tetrahydrofolate. Tetrahydrofolate + NADP+ <=> Dihydrofolate + NADPH + H+ (R00939, EC 1.5.1.3). Catalysed by dihydrofolate reductase: FSB84_29160.
* 5,10-Methylenetetrahydrofolate => 5-Methyltetrahydrofolate. 5-Methyltetrahydrofolate + NAD+ <=> 5,10-Methylenetetrahydrofolate + NADH + H+ (R07168, EC 1.5.1.54). Catalysed by methylenetetrahydrofolate reductase (NADH): FSB84_07830.
* 5,10-Methenyltetrahydrofolate => Folinic acid. Folinic acid <=> 5,10-Methenyltetrahydrofolate + H2O (R02300, EC 2.1.2.10). Catalysed by glycine cleavage system T protein (aminomethyltransferase): gcvT.
* Folinic acid => 5,10-Methenyltetrahydrofolate. ATP + Folinic acid + H+ <=> ADP + Orthophosphate + 5,10-Methenyltetrahydrofolate (R02301, EC 6.3.3.2). Catalysed by 5-formyltetrahydrofolate cyclo-ligase: FSB84_19460.
* 5,10-Methenyltetrahydrofolate => Tetrahydrofolate. 5'-Phosphoribosylglycinamide + 5,10-Methenyltetrahydrofolate + H2O <=> 5'-Phosphoribosyl-N-formylglycinamide + Tetrahydrofolate (R04326, EC 2.1.2.2). Catalysed by phosphoribosylglycinamide formyltransferase 1: FSB84_06170.
* 10-Formyltetrahydrofolate => Tetrahydrofolate. 10-Formyltetrahydrofolate + H2O <=> Formate + Tetrahydrofolate (R00944, EC 3.5.1.10). Catalysed by formyltetrahydrofolate deformylase: purU (FSB84_19675).
* 10-Formyltetrahydrofolate <=> Tetrahydrofolate. 10-Formyltetrahydrofolate + 5'-Phosphoribosylglycinamide <=> Tetrahydrofolate + 5'-Phosphoribosyl-N-formylglycinamide (R04325, EC 2.1.2.2). Catalysed by phosphoribosylglycinamide formyltransferase 1: FSB84_06170.
* 10-Formyltetrahydrofolate <=> Tetrahydrofolate. 10-Formyltetrahydrofolate + 1-(5'-Phosphoribosyl)-5-amino-4-imidazolecarboxamide <=> Tetrahydrofolate + 1-(5'-Phosphoribosyl)-5-formamido-4-imidazolecarboxamide (R04560, EC 2.1.2.3). Catalysed by phosphoribosylaminoimidazolecarboxamide formyltransferase / IMP cyclohydrolase: purH (FSB84_08860).
* Folate => Tetrahydrofolate. Tetrahydrofolate + 2 NAD+ <=> Folate + 2 NADH + 2 H+ (R00937, EC 1.5.1.3). Catalysed by dihydrofolate reductase: FSB84_29160.
* Folate => Tetrahydrofolate. Tetrahydrofolate + 2 NADP+ <=> Folate + 2 NADPH + 2 H+ (R00940, EC 1.5.1.3). Catalysed by dihydrofolate reductase: FSB84_29160.
* Folate <=> Dihydrofolate. Dihydrofolate + NAD+ <=> Folate + NADH + H+ (R02235, EC 1.5.1.3). Catalysed by dihydrofolate reductase: FSB84_29160.
* Folate <=> Dihydrofolate. Dihydrofolate + NADP+ <=> Folate + NADPH + H+ (R02236, EC 1.5.1.3). Catalysed by dihydrofolate reductase: FSB84_29160.

Other genes on the map
* gcvP (FSB84_13855): aminomethyl-transferring glycine dehydrogenase [K00281; EC 1.4.4.2]
* lpdA (FSB84_08420): dihydrolipoyl dehydrogenase [K00382; EC 1.8.1.4]
* lpdA (FSB84_28210): dihydrolipoyl dehydrogenase [K00382; EC 1.8.1.4]
* gcvH (FSB84_09060): glycine cleavage system protein GcvH [K02437]

Modules complete in this genome
* Tetrahydrofolate biosynthesis, GTP => THF (M00126)
* Methionine degradation (M00035)
* Cysteine biosynthesis, homocysteine + serine => cysteine (M00338)
* Glycine cleavage system (M00621)
